Carbohydrate-Binding Module family CBM3
=======================================

CAZy family.
Activities in Family: Modules of approx. 150 residues found in bacterial enzymes. The cellulose-binding function has been demonstrated in many cases. In one instance binding to chitin has been reported.
3D Structure Status: β-sandwich
Note: Previously known as cellulose-binding domain family III (CBD III).